One subsystem of EMBL GEMs Methylophaga muralis Bur 1, a genome-scale metabolic model of Methylophaga muralis Bur 1: 3 reactions and 4 genes.
The model file names no subsystems; reactions are grouped by the subsystem or pathway that their identifiers have in BiGG, VMH, KEGG or MetaCyc, so a group may be only a fragment of its pathway.

reaction | equation | compartment | EC | gene rule | PMID
Methylglyoxal synthase | Dihydroxyacetone phosphate → Methylglyoxal + Phosphate | cytosol | 4.2.3.3 | none (spontaneous) | -
Lactoylglutathione lyase | Reduced glutathione + Methylglyoxal → (R)-S-Lactoylglutathione | cytosol | 4.4.1.5 | WP_069294768.1 or WP_069296371.1 | -
Hydroxyacylglutathione hydrolase | H2O + (R)-S-Lactoylglutathione → Reduced glutathione + H+ + D-Lactate | cytosol | 3.1.2.6 | WP_069295425.1 or WP_069295686.1 | -

Subsystem: Methylglyoxal Metabolism